Organism: Sodiomyces alkalinus F11. Proteins placed by automatic annotation (unreviewed entries).

Member: nitrite reductase [NAD(P)H] (EC 1.7.1.4); nitrite reductase (NADH) (EC 1.7.1.15). Genes: SODALDRAFT_222193 (A0A3N2PPY9)
  NH4(+) + 3 NAD(+) + 2 H2O = nitrite + 3 NADH + 5 H(+) [RHEA:24628]
  NH4(+) + 3 NADP(+) + 2 H2O = nitrite + 3 NADPH + 5 H(+) [RHEA:24632]

Pathway: nitrate reduction (assimilation) (nitrogen metabolism) in Sodiomyces alkalinus F11.
